# Ethylbenzene degradation - Rugosibacter aromaticivorans
KEGG pathway rbu00642
Organism: Rugosibacter aromaticivorans (Prokaryotes > Bacteria > Betaproteobacteria > Rugosibacter)
The steps and any description are KEGG's general ones. This genome's genes are matched to them by orthology.
Class: Metabolism > Xenobiotics biodegradation and metabolism

Reactions:
- Ethylbenzene => Styrene. Ethylbenzene <=> Styrene + 2 H+ (R05424, EC 1.14.12.12). Catalysed by naphthalene 1,2-dioxygenase subunit alpha: PG1C_04275, PG1C_06465.
- Ethylbenzene => (S)-1-Phenylethanol. Ethylbenzene + Oxygen + NADH + H+ <=> (S)-1-Phenylethanol + NAD+ + H2O (R05425, EC 1.14.12.12). Catalysed by naphthalene 1,2-dioxygenase subunit alpha: PG1C_04275, PG1C_06465.
- Acetophenone => 2-Hydroxyacetophenone. 2 Acetophenone + Oxygen <=> 2 2-Hydroxyacetophenone (R05427, EC 1.14.12.12). Catalysed by naphthalene 1,2-dioxygenase subunit alpha: PG1C_04275, PG1C_06465.
- (S)-1-Phenylethanol => Acetophenone. (S)-1-Phenylethanol + Oxygen + NADH + H+ <=> Acetophenone + NAD+ + 2 H2O (R05426, EC 1.14.12.12). Catalysed by naphthalene 1,2-dioxygenase subunit alpha: PG1C_04275, PG1C_06465.
- Ethylbenzene => cis-1,2-Dihydro-3-ethylcatechol. Ethylbenzene + Oxygen + NADH + H+ <=> cis-1,2-Dihydro-3-ethylcatechol + NAD+ (R05440, EC 1.14.12.-). Catalysed by ethylbenzene dioxygenase subunit alpha: PG1C_02395, PG1C_06550; ethylbenzene dioxygenase subunit beta: PG1C_02390, PG1C_04545, PG1C_06420, PG1C_06555.
